Cytoskeleton organisation > microfilament network > actin polymerisation > Arp2/3 actin polymerization initiation complex > component ArpC4
Cucumis sativus L., MapMan bin assignment (PLAZA 5.0)

Identifier: 20.2.2.1.6
Parent bin: Cytoskeleton organisation > microfilament network > actin polymerisation > Arp2/3 actin polymerization initiation complex

Genes assigned to this bin (2):
- CsaV3_2G011130
- CsaV3_3G018320
